# Nicotinate and nicotinamide metabolism - Corynebacterium crudilactis
KEGG pathway ccjz00760
Organism: Corynebacterium crudilactis (Prokaryotes > Bacteria > Actinomycetota > Corynebacterium)
Projected from a reference pathway through KEGG orthologs, so not all of it need apply to this organism.
Class: Metabolism > Metabolism of cofactors and vitamins

[NAD biosynthesis, aspartate => quinolinate => NAD (module M00115, partly present)]
Step 1: L-Aspartate => Iminoaspartate. Reaction R00481 or R07410 or R07407. No gene is listed for this step.
Step 2: Iminoaspartate => Quinolinate. Quinolinate + 2 H2O + Orthophosphate <=> Iminoaspartate + Glycerone phosphate (R04292, EC 2.5.1.72). Catalysed by quinolinate synthase: ccrud_05160.
Step 3: Quinolinate => Nicotinate D-ribonucleotide. Nicotinate D-ribonucleotide + Diphosphate + CO2 <=> Quinolinate + 5-Phospho-alpha-D-ribose 1-diphosphate (R03348, EC 2.4.2.19). Catalysed by nicotinate-nucleotide pyrophosphorylase (carboxylating): ccrud_05155.
Step 4: Nicotinate D-ribonucleotide <=> Deamino-NAD+. ATP + Nicotinate D-ribonucleotide <=> Diphosphate + Deamino-NAD+ (R03005, EC 2.7.7.18). Catalysed by nicotinate-nucleotide adenylyltransferase: ccrud_10455.
Step 5: Deamino-NAD+ => NAD+. ATP + Deamino-NAD+ + Ammonia <=> AMP + Diphosphate + NAD+ (R00189, EC 6.3.1.5). Catalysed by NAD+ synthase: ccrud_11375.

[Further reactions]
Succinate semialdehyde => Succinate. Succinate semialdehyde + NAD+ + H2O <=> Succinate + NADH + H+ (R00713, EC 1.2.1.16). Catalysed by succinate-semialdehyde dehydrogenase / glutarate-semialdehyde dehydrogenase: gabD2 (ccrud_12230), ccrud_04205, ccrud_00255.
Succinate semialdehyde => Succinate. Succinate semialdehyde + NADP+ + H2O <=> Succinate + NADPH + H+ (R00714, EC 1.2.1.16, 1.2.1.79). Catalysed by succinate-semialdehyde dehydrogenase / glutarate-semialdehyde dehydrogenase: gabD2, ccrud_04205, ccrud_00255.
Nicotinate D-ribonucleotide <=> Nicotinate. Nicotinate D-ribonucleotide + Diphosphate + ADP + Orthophosphate <=> Nicotinate + 5-Phospho-alpha-D-ribose 1-diphosphate + ATP + H2O + H+ (R01724, EC 6.3.4.21). Catalysed by nicotinate phosphoribosyltransferase: ccrud_11310.
Nicotinate D-ribonucleotide => Nicotinate D-ribonucleoside. Nicotinate D-ribonucleotide + H2O <=> Nicotinate D-ribonucleoside + Orthophosphate (R03346, EC 3.1.3.5). Catalysed by 5'-nucleotidase: ccrud_00095, ccrud_01700; 5'-nucleotidase: ccrud_09935.
Deamino-NAD+ => Nicotinate D-ribonucleotide. Deamino-NAD+ + H2O <=> AMP + Nicotinate D-ribonucleotide (R03004, EC 3.6.1.22). Catalysed by NAD+ diphosphatase: ccrud_03790.
Nicotinamide => Nicotinate. Nicotinamide + H2O <=> Nicotinate + Ammonia (R01268, EC 3.5.1.19). Catalysed by nicotinamidase/pyrazinamidase: ccrud_11175.
NAD+ => Nicotinamide D-ribonucleotide. NAD+ + H2O <=> AMP + Nicotinamide D-ribonucleotide (R00103, EC 3.6.1.22). Catalysed by NAD+ diphosphatase: ccrud_03790.
Nicotinamide D-ribonucleotide <=> NAD+. ATP + Nicotinamide D-ribonucleotide <=> Diphosphate + NAD+ (R00137, EC 2.7.7.18). Catalysed by nicotinate-nucleotide adenylyltransferase: ccrud_10455.
NAD+ => NADP+. ATP + NAD+ <=> ADP + NADP+ (R00104, EC 2.7.1.23). Catalysed by NAD+ kinase: ccrud_06775.
NAD+ => Nicotinamide. NAD+ + Histone N6-acetyl-L-lysine + H2O <=> Nicotinamide + Histone-L-lysine + O-Acetyl-ADP-ribose + H+ (R10633, EC 2.3.1.286). Catalysed by NAD-dependent protein deacetylase/lipoamidase: ccrud_03245.
NAD+ => Nicotinamide. NAD+ + Protein N6-acetyl-L-lysine + H2O <=> Nicotinamide + Protein lysine + O-Acetyl-ADP-ribose + H+ (R10634, EC 2.3.1.286). Catalysed by NAD-dependent protein deacetylase/lipoamidase: ccrud_03245.
Nicotinamide D-ribonucleotide => Nicotinate D-ribonucleotide. Nicotinamide D-ribonucleotide + H2O <=> Nicotinate D-ribonucleotide + Ammonia (R02322, EC 3.5.1.42). Catalysed by nicotinamide-nucleotide amidase: ccrud_08485.
Nicotinamide D-ribonucleotide => Nicotinamide-beta-riboside. Nicotinamide D-ribonucleotide + H2O <=> Nicotinamide-beta-riboside + Orthophosphate (R02323, EC 3.1.3.5). Catalysed by 5'-nucleotidase: ccrud_00095, ccrud_01700; 5'-nucleotidase: ccrud_09935.
